Menaquinone biosynthesis in Nautilia profundicola AmH

Class: Quinol/quinone metabolism. Proteins placed by automatic annotation (unreviewed entries).

Sub-pathway: menaquinol from 1,4-dihydroxy-2-naphthoate
Step 2 of 2: demethylmenaquinone methyltransferase (EC 2.1.1.163). Genes: menG (NAMH_0741, B9L936)
  a 2-demethylmenaquinol + S-adenosyl-L-methionine = a menaquinol + S-adenosyl-L-homocysteine + H(+) [RHEA:42640]

Not placed at a step:
Member: aminodeoxyfutalosine synthase (EC 2.5.1.120). Genes: mqnE (NAMH_1275, B9L5N1)
  3-[(1-carboxyvinyl)-oxy]benzoate + S-adenosyl-L-methionine + H2O = 6-amino-6-deoxyfutalosine + hydrogencarbonate + L-methionine + H(+) [RHEA:33075]
Member: cyclic dehypoxanthinyl futalosine synthase (EC 1.21.98.1). Genes: mqnC (NAMH_0893, B9L9I9)
  dehypoxanthine futalosine + S-adenosyl-L-methionine = cyclic dehypoxanthinylfutalosinate + 5'-deoxyadenosine + L-methionine + H(+) [RHEA:33083]
Member: 5,8-dihydroxy-2-naphthoate synthase (EC 4.1.99.29). Genes: mqnD (NAMH_0274, B9L7U0)
  cyclic dehypoxanthinylfutalosinate = 1,4-dihydroxy-6-naphthoate + dihydroxyacetone [RHEA:33087]
Member: chorismate dehydratase (EC 4.2.1.151). Genes: mqnA (NAMH_0101, B9L7D0)
  chorismate = 3-[(1-carboxyvinyl)-oxy]benzoate + H2O [RHEA:40051]
